Thiamine metabolism - Leishmania enriettii
KEGG pathway lenr00730
Organism: Leishmania enriettii (Eukaryotes > Protists > Euglenozoa > Kinetoplasts)
Genes are placed on KEGG's reference pathway by orthology. The organism may not use every step.
Class: Metabolism > Metabolism of cofactors and vitamins

Reactions:
- Thiamin diphosphate => Thiamin triphosphate. Thiamin diphosphate + ADP <=> Thiamin triphosphate + AMP (R11319, EC 2.7.4.3). Catalysed by adenylate kinase: CUR178_00137 (94167440), CUR178_01339 (94168621), CUR178_05352 (94172554), CUR178_06284 (94173464), CUR178_07995 (94175140).
- [Enzyme]-cysteine + L-Cysteine => [Enzyme]-S-sulfanylcysteine. [Enzyme]-cysteine + L-Cysteine <=> [Enzyme]-S-sulfanylcysteine + L-Alanine (R07460, EC 2.8.1.7). Catalysed by cysteine desulfurase: CUR178_03574 (94170816).
